coenzyme B/coenzyme M regeneration I (methanophenazine-dependent) in Hypericibacter adhaerens
Subsystem of Hypericibacter-adhaerens (paromita98/RECONSTRUCTION-OF-GENOME-SCALE-METABOLIC-MODEL), a genome-scale metabolic model of Hypericibacter adhaerens. It holds 3 reactions and 3 genes.

1. Coenzyme B:coenzyme M:methanophenazine oxidoreductase (rxn03126_c0), EC 1.8.98.1
   H+ + CoM-S-S-CoB + Dihydromethanophenazine => CoM + HTP + Methanophenazine  (cytosol)
   Genes: NZ_CP042582_1_1961910_1960750

2. Coenzyme B:coenzyme M:methanophenazine oxidoreductase (chemiosmosis) (rxn90058_c0), EC 1.8.98.1
   3 H+ [cytosol] + CoM-S-S-CoB [cytosol] + Dihydromethanophenazine [cytosol] <=> CoM [cytosol] + HTP [cytosol] + Methanophenazine [cytosol] + 2 H+ [extracellular space]
   Genes: NZ_CP042582_1_1961910_1960750

3. Hydrogen:Coenzyme F420 oxidoreductase (rxn06299_c0), EC 1.12.98.1
   H2 + Coenzyme F420 => Reduced coenzyme F420  (cytosol)
   Genes: NZ_CP042582_1_2230887_2229769 or NZ_CP042582_1_5178527_5177340

Genes: NZ_CP042582_1_1961910_1960750, NZ_CP042582_1_2230887_2229769, NZ_CP042582_1_5178527_5177340